A KEGG organism pathway
Organism: Chelatococcus sp. CO-6 (Prokaryotes > Bacteria > Alphaproteobacteria > Chelatococcus)
Genes are placed on KEGG's reference pathway by orthology. The organism may not use every step.

Reactions
  Benzoyl phosphate => Benzoate. Benzoyl phosphate + H2O <=> Benzoate + Orthophosphate (R01421, EC 3.6.1.7). Catalysed by acylphosphatase: AL346_00365.
  Phenol => 4-Hydroxybenzoate. 4-Hydroxybenzoate <=> Phenol + CO2 (R01238, EC 4.1.1.61). Catalysed by flavin prenyltransferase: AL346_21260.
  Crotonoyl-CoA => (S)-3-Hydroxybutanoyl-CoA. (S)-3-Hydroxybutanoyl-CoA <=> Crotonoyl-CoA + H2O (R03026, EC 4.2.1.17). Catalysed by enoyl-CoA hydratase: AL346_06750.
  Benzonitrile => Benzamide. Benzonitrile + H2O <=> Benzamide (R05596, EC 4.2.1.84). Catalysed by nitrile hydratase subunit alpha: AL346_03505; nitrile hydratase subunit beta: AL346_03500.
  Benzamide => Benzoate. Benzamide + H2O <=> Benzoate + Ammonia (R05590, EC 3.5.1.4). Catalysed by amidase: AL346_13540, AL346_13635.
  3-Hydroxy-5-oxohexanoate => 3-Hydroxy-5-oxohexanoyl-CoA. 3-Hydroxy-5-oxohexanoate + Acetyl-CoA <=> 3-Hydroxy-5-oxohexanoyl-CoA + Acetate (R07832, EC 2.8.3.8). Catalysed by acetate CoA/acetoacetate CoA-transferase alpha subunit: AL346_16125; acetate CoA/acetoacetate CoA-transferase beta subunit: AL346_16130.

Name of this pathway: Aminobenzoate degradation - Chelatococcus sp. CO-6
KEGG pathway chel00627
Class: Metabolism > Xenobiotics biodegradation and metabolism
